Pathway: Valine, leucine and isoleucine biosynthesis - Anaerotignum propionicum
KEGG pathway cpro00290
Organism: Anaerotignum propionicum (Prokaryotes > Bacteria > Clostridia > Anaerotignum)
Genes are placed on KEGG's reference pathway by orthology. The organism may not use every step.
Class: Metabolism > Amino acid metabolism

Leucine biosynthesis, 2-oxoisovalerate => 2-oxoisocaproate (module M00432, complete in this genome):
Step 1: 3-Methyl-2-oxobutanoic acid + Acetyl-CoA => alpha-Isopropylmalate. alpha-Isopropylmalate + CoA <=> Acetyl-CoA + 3-Methyl-2-oxobutanoic acid + H2O (R01213, EC 2.3.3.13). Catalysed by 2-isopropylmalate synthase: leuA_2 (CPRO_09410).
Step 2: alpha-Isopropylmalate <=> (2R,3S)-3-Isopropylmalate. alpha-Isopropylmalate <=> 2-Isopropylmaleate + H2O (R03968, EC 4.2.1.33). Catalysed by 3-isopropylmalate/(R)-2-methylmalate dehydratase large subunit: dmdA (CPRO_09400); 3-isopropylmalate/(R)-2-methylmalate dehydratase small subunit: dmdB (CPRO_09390). Then: (2R,3S)-3-Isopropylmalate <=> 2-Isopropylmaleate + H2O (R04001, EC 4.2.1.33). Catalysed by 3-isopropylmalate/(R)-2-methylmalate dehydratase large subunit: dmdA; 3-isopropylmalate/(R)-2-methylmalate dehydratase small subunit: dmdB.
Step 3: (2R,3S)-3-Isopropylmalate => 4-Methyl-2-oxopentanoate. (2R,3S)-3-Isopropylmalate + NAD+ <=> (2S)-2-Isopropyl-3-oxosuccinate + NADH + H+ (R04426, EC 1.1.1.85). Catalysed by 3-isopropylmalate dehydrogenase: leuB (CPRO_09380). Then: 4-Methyl-2-oxopentanoate + CO2 <=> (2S)-2-Isopropyl-3-oxosuccinate (R01652). Non-enzymatic.

Valine/isoleucine biosynthesis, pyruvate => valine / 2-oxobutanoate => isoleucine (module M00019, partly present):
Step 1: Pyruvate => (S)-2-Acetolactate. (S)-2-Acetolactate + CO2 <=> 2 Pyruvate (R00226, EC 2.2.1.6). Catalysed by acetolactate synthase I/II/III large subunit: ilvG (CPRO_07360); acetolactate synthase I/III small subunit: ilvH (CPRO_07370).
Step 2: (S)-2-Acetolactate <=> 3-Hydroxy-3-methyl-2-oxobutanoic acid (R05071, EC 1.1.1.86). Catalysed by ketol-acid reductoisomerase: ilvC (CPRO_07380).
Step 3: 3-Hydroxy-3-methyl-2-oxobutanoic acid <=> (R)-2,3-Dihydroxy-3-methylbutanoate. (R)-2,3-Dihydroxy-3-methylbutanoate + NADP+ <=> 3-Hydroxy-3-methyl-2-oxobutanoic acid + NADPH + H+ (R04440, EC 1.1.1.86). Catalysed by ketol-acid reductoisomerase: ilvC.
Alternative to steps 2-3: (S)-2-Acetolactate => (R)-2,3-Dihydroxy-3-methylbutanoate. (R)-2,3-Dihydroxy-3-methylbutanoate + NADP+ <=> (S)-2-Acetolactate + NADPH + H+ (R04439, EC 1.1.1.86). Catalysed by ketol-acid reductoisomerase: ilvC.
Step 4: (R)-2,3-Dihydroxy-3-methylbutanoate => 3-Methyl-2-oxobutanoic acid. (R)-2,3-Dihydroxy-3-methylbutanoate <=> 3-Methyl-2-oxobutanoic acid + H2O (R04441, EC 4.2.1.9). Catalysed by dihydroxy-acid dehydratase: ilvD (CPRO_09430).
Step 5: 3-Methyl-2-oxobutanoic acid => L-Valine. Reaction R01214. No gene is listed for this step.
Step 6: New starting compound: 2-Oxobutanoate => (S)-2-Aceto-2-hydroxybutanoate. Pyruvate + 2-Oxobutanoate <=> (S)-2-Aceto-2-hydroxybutanoate + CO2 (R08648, EC 2.2.1.6). Catalysed by acetolactate synthase I/II/III large subunit: ilvG; acetolactate synthase I/III small subunit: ilvH.
Step 7: (S)-2-Aceto-2-hydroxybutanoate <=> (R)-3-Hydroxy-3-methyl-2-oxopentanoate (R05069, EC 1.1.1.86). Catalysed by ketol-acid reductoisomerase: ilvC.
Step 8: (R)-3-Hydroxy-3-methyl-2-oxopentanoate <=> (R)-2,3-Dihydroxy-3-methylpentanoate. (R)-2,3-Dihydroxy-3-methylpentanoate + NADP+ <=> (R)-3-Hydroxy-3-methyl-2-oxopentanoate + NADPH + H+ (R05068, EC 1.1.1.86). Catalysed by ketol-acid reductoisomerase: ilvC.
Step 9: (R)-2,3-Dihydroxy-3-methylpentanoate => (S)-3-Methyl-2-oxopentanoic acid. (R)-2,3-Dihydroxy-3-methylpentanoate <=> (S)-3-Methyl-2-oxopentanoic acid + H2O (R05070, EC 4.2.1.9). Catalysed by dihydroxy-acid dehydratase: ilvD.
Step 10: (S)-3-Methyl-2-oxopentanoic acid => L-Isoleucine. Reaction R02199. No gene is listed for this step.

Isoleucine biosynthesis, pyruvate => 2-oxobutanoate (module M00535, partly present):
Step 1: Pyruvate => (R)-2-Methylmalate. Reaction R07399. No gene is listed for this step.
Step 2: (R)-2-Methylmalate => 2-Methylmaleate. (R)-2-Methylmalate <=> 2-Methylmaleate + H2O (R03896, EC 4.2.1.35). Catalysed by 3-isopropylmalate/(R)-2-methylmalate dehydratase large subunit: dmdA; 3-isopropylmalate/(R)-2-methylmalate dehydratase small subunit: dmdB.
Step 3: 2-Methylmaleate => D-erythro-3-Methylmalate. 2-Methylmaleate + H2O <=> D-erythro-3-Methylmalate (R03898, EC 4.2.1.35). Catalysed by 3-isopropylmalate/(R)-2-methylmalate dehydratase large subunit: dmdA; 3-isopropylmalate/(R)-2-methylmalate dehydratase small subunit: dmdB.
Step 4: D-erythro-3-Methylmalate => 2-Oxobutanoate. 2-Oxobutanoate + CO2 + NADH + H+ <=> D-erythro-3-Methylmalate + NAD+ (R00994, EC 1.1.1.85). Catalysed by 3-isopropylmalate dehydrogenase: leuB.

Further reactions:
L-Threonine => 2-Oxobutanoate. L-Threonine <=> 2-Oxobutanoate + Ammonia (R00996, EC 4.3.1.19). Catalysed by threonine dehydratase: tdcB (CPRO_03900).

Modules complete in this genome:
Leucine biosynthesis, 2-oxoisovalerate => 2-oxoisocaproate (M00432)
